MapMan bin: External stimuli response > light > UV-A/blue light > cryptochrome-mediated photoperception > cryptochrome photoreceptor (CRY)
Species: Trochodendron aralioides
Database: MapMan bin assignment (PLAZA 5.0)
Identifier: 26.1.2.1.1
Parent bin: External stimuli response > light > UV-A/blue light > cryptochrome-mediated photoperception

Genes assigned to this bin (4):
- TAR628G0761
- TAR381G1263
- TAR626G1691
- TAR376G0873
